EMBL GEMs Clostridium felsineum DSM 794: Amino acids and related molecules
Organism: Clostridium felsineum DSM 794
6 reactions and 3 genes.
The model file names no subsystems; reactions are grouped by the subsystem or pathway that their identifiers have in BiGG, VMH, KEGG or MetaCyc, so a group may be only a fragment of its pathway.

- N2-Acetyl-L-ornithine + H2O → Acetate + L Ornithine in the cytosol. Acetylornithine deacetylase (EC 3.5.1.14, 3.5.1.16), no gene assigned.
- N2-Acetyl-L-ornithine + L-Glutamate ⇌ N-Acetyl-L-glutamate + L Ornithine in the cytosol. Ornithine transacetylase (EC 2.3.1.35), encoded by WP_077892446.1.
- (R)-2,3-Dihydroxy-3-methylpentanoate → H2O + R 2 Oxo 3 methylpentanoate in the cytosol. Dihydroxy acid dehydratase  2 3 dihydroxy 3 methylpentanoate, encoded by WP_077833975.1.
- H2O + L-Isoleucine + NAD+ ⇌ H+ + NADH + Ammonium + R 2 Oxo 3 methylpentanoate in the cytosol. Isoleucine dehydrogenase (EC 1.4.1.20, 1.4.1.9), no gene assigned.
- H2O + N-Formimidoyl-L-glutamate → L-Glutamate + Formamide in the cytosol. Formimidoylglutamase (EC 3.5.3.8), no gene assigned.
- L-Cysteine + H2O → H+ + Hydrogen sulfide + Ammonium + Pyruvate in the cytosol. Tryptophanase  L cysteine (EC 4.4.1.1, 4.4.1.28, 4.4.1.8), encoded by WP_077893609.1.